Cysteine and methionine metabolism - Pleomorphochaeta caudata JCM 31475
KEGG pathway pcah00270
Organism: Pleomorphochaeta caudata JCM 31475 (Prokaryotes > Bacteria > Spirochaetota > Spirochaetales)
Projected from a reference pathway through KEGG orthologs, so not all of it need apply to this organism.
Only part of this genome's gene assignments is listed here.
Class: Metabolism > Amino acid metabolism

[Reactions]
- L-Aspartate => 4-Phospho-L-aspartate. ATP + L-Aspartate <=> ADP + 4-Phospho-L-aspartate (R00480, EC 2.7.2.4). Catalysed by bifunctional aspartokinase / homoserine dehydrogenase 1: thrA (JCM31475_21300).
- L-Aspartate 4-semialdehyde <=> L-Homoserine. L-Homoserine + NAD+ <=> L-Aspartate 4-semialdehyde + NADH + H+ (R01773, EC 1.1.1.3). Catalysed by bifunctional aspartokinase / homoserine dehydrogenase 1: thrA.
- L-Aspartate 4-semialdehyde <=> L-Homoserine. L-Homoserine + NADP+ <=> L-Aspartate 4-semialdehyde + NADPH + H+ (R01775, EC 1.1.1.3). Catalysed by bifunctional aspartokinase / homoserine dehydrogenase 1: thrA.
